Organism: Callorhinus ursinus. Proteins placed by automatic annotation (unreviewed entries).

Sub-pathway: L-seryl-tRNA(Sec) from L-serine and tRNA(Sec)
Step 1 of 1: serine--tRNA ligase (EC 6.1.1.11). Genes: SARS2 (A0A3Q7MSS2)
  tRNA(Ser) + L-serine + ATP = L-seryl-tRNA(Ser) + AMP + diphosphate + H(+) [RHEA:12292]
  tRNA(Sec) + L-serine + ATP = L-seryl-tRNA(Sec) + AMP + diphosphate + H(+) [RHEA:42580]
Step 1 of 1: serine--tRNA ligase (EC 6.1.1.11). Genes: SARS1 (A0A3Q7P382)
  tRNA(Sec) + L-serine + ATP = L-seryl-tRNA(Sec) + AMP + diphosphate + H(+) [RHEA:42580]
  tRNA(Ser) + L-serine + ATP = L-seryl-tRNA(Ser) + AMP + diphosphate + H(+) [RHEA:12292]

Sub-pathway: selenocysteinyl-tRNA(Sec) from L-seryl-tRNA(Sec) (archaeal/eukaryal route)
Step 2 of 2: O-phospho-L-seryl-tRNA(Sec):L-selenocysteinyl-tRNA synthase (EC 2.9.1.2). Genes: SEPSECS (A0A3Q7Q9I0)
  O-phospho-L-seryl-tRNA(Sec) + selenophosphate + H2O = L-selenocysteinyl-tRNA(Sec) + 2 phosphate [RHEA:25041]

Pathway: selenocysteinyl-tRNA(Sec) biosynthesis (aminoacyl-trna biosynthesis) in Callorhinus ursinus.
